EMBL GEMs Allochromatium vinosum DSM 180, a genome-scale metabolic model of Allochromatium vinosum DSM 180: subsystems with one or two reactions
The model file names no subsystems; reactions are grouped by the subsystem or pathway that their identifiers have in BiGG, VMH, KEGG or MetaCyc, so a group may be only a fragment of its pathway.

Ubiquinone and other terpenoid-quinone biosynthesis
- 2-Oxoglutarate + H+ + Isochorismate -> 2-Succinyl-6-hydroxy-2,4-cyclohexadiene-1-carboxylate + CO2 + Pyruvate in the cytosol. 2 succinyl 6 hydroxy 2 4 cyclohexadiene 1 carboxylate synthase (EC 2.2.1.9, 2.5.1.64, 4.1.1.71), encoded by WP_012969853.1.

Aromatic Compounds Degradation, B Ketoadipate pathway
- Succinyl-CoA + 3-Oxoadipate -> 3-Oxoadipyl-CoA + Succinate in the cytosol. 3-oxoadipate CoA-transferase (EC 2.8.3.6), no gene assigned.

Benzoate degradation
- CoA + 3-Oxoadipyl-CoA -> Acetyl-CoA + Succinyl-CoA in the cytosol. 3-oxoadipyl-CoA thiolase (EC 2.3.1.174), encoded by WP_012969311.1.

Aminosugars metabolism
- N-Acetyl-D-glucosamine 6-phosphate <-> N-Acetyl-D-glucosamine 1-phosphate in the cytosol. Phosphoacetylglucosamine mutase (EC 5.4.2.3), no gene assigned.

Nucleotides and nucleic acids
- ATP + Deoxycytidine -> ADP + DCMP + H+ in the cytosol. Deoxycytidine kinase (EC 2.7.1.145, 2.7.1.213, 2.7.1.74), no gene assigned.
- 2 H2O + O2 + Urate -> Allantoin + CO2 + Hydrogen peroxide in the cytosol. Uricase (EC 1.7.3.3), no gene assigned.

Thiamine metabolism
- 5-amino-1-(5-phospho-D-ribosyl)imidazole + 2 H+ -> 4-Amino-5-hydroxymethyl-2-methylpyrimidine + Glycolaldehyde + Phosphate in the cytosol. 4 amino 5 hydroxymethyl 2 methylpyrimidine synthetase, no gene assigned.

Coenzymes and prosthetic groups
- 5-amino-1-(5-phospho-D-ribosyl)imidazole + H2O -> 4-Amino-5-hydroxymethyl-2-methylpyrimidine + Glycolaldehyde + 0.5 O2 + Phosphate in the cytosol. 4 amino 5 hydroxymethyl 2 methylpyrimidine synthetase, no gene assigned.

IMP Biosynthesis
- 5-amino-1-(5-phospho-D-ribosyl)imidazole + CO2 <-> 5-amino-1-(5-phospho-D-ribosyl)imidazole-4-carboxylate + H+ in the cytosol. Phosphoribosylaminoimidazole carboxylase (EC 4.1.1.21), encoded by WP_012971792.1 and WP_012971793.1.

Stickland Reaction
- 2-Oxoglutarate + D-Alanine <-> D-Glutamate + Pyruvate in the cytosol. D-alanine transaminase (EC 2.6.1.21), encoded by WP_050750381.1.

Glycerolipid metabolism
- D-Glyceraldehyde + H+ + NADPH -> Glycerol + NADP+ in the cytosol. Alcohol dehydrogenase  glycerol  NADP (EC 1.1.1.72), encoded by WP_012969512.1.

Redox Metabolism
- Formaldehyde + H2O + NAD+ -> Formate + 2 H+ + NADH in the cytosol. Aldehyde dehydrogenase  formaldehyde  NAD (EC 1.2.1.46), encoded by WP_012970675.1 or WP_012971742.1.

Tryptophan metabolism
- H2O + NAD+ + Indole 3 acetaldehyde -> 2 H+ + NADH + Indole 3 acetate in the cytosol. Aldehyde dehydrogenase (indole-3-acetaldehyde, NAD) (EC 1.2.1.3), no gene assigned.
- 2-Oxoglutarate + L-Tryptophan <-> L-Glutamate + Indolepyruvate in the cytosol. Tryptophan transaminase (EC 2.6.1.27), encoded by WP_012970640.1.

Sulfur metabolism
- Adenosine 5'-phosphosulfate + Reduced thioredoxin -> AMP + 2 H+ + Sulfite + Oxidized thioredoxin in the cytosol. Adenosine 5'-phosphosulfate reductase; (EC 1.8.4.10), encoded by WP_012971629.1.
- 8 H+ + Sulfite + 3 Ferredoxin (reduced form 4:2) -> 3 H2O + Hydrogen sulfide + 3 Ferredoxin (oxidized form 4:2) in the cytosol. Sulfite reductase (ferredoxin dependent), no gene assigned.

Cellulose Metabolism
- Phosphate + Cellobiose <-> D-Glucose 1-phosphate + D-Glucose in the cytosol. Cellobiose phosphorylase (EC 2.4.1.20), encoded by WP_012970369.1.

Purine metabolism
- ATP + Deoxyadenosine -> ADP + DAMP + H+ in the cytosol. Deoxyadenosine kinase (EC 2.7.1.76), no gene assigned.
- ATP + Deoxyguanosine -> ADP + DGMP + H+ in the cytosol. Deoxyguanosine kinase (EC 2.7.1.113, 2.7.1.145, 2.7.1.74), no gene assigned.

Other Amino Acid Metabolism
- D-Alanine + H2O + O2 -> Hydrogen peroxide + Ammonium + Pyruvate in the cytosol. D amino acid oxidase (EC 1.4.3.3), encoded by WP_012970804.1.

UTP/CTP de novo Synthesis
- (S)-Dihydroorotate + Menaquinone 6 <-> Orotate + Menaquinol 6 in the cytosol. DHORD3 (EC 1.3.3.1), encoded by WP_012971899.1.

Riboflavin metabolism
- GTP + 3 H2O -> Formate + 2 H+ + Diphosphate + 2 5 Diamino 6 hydroxy 4 5 phosphoribosylamino pyrimidine in the cytosol. GTP cyclohydrolase II, encoded by WP_012970972.1.
- H+ + H2O + 2 5 Diamino 6 hydroxy 4 5 phosphoribosylamino pyrimidine -> 5-Amino-6-(5'-phosphoribosylamino)uracil + Ammonium in the cytosol. Diaminohydroxyphosphoribosylaminopyrimidine deaminase, encoded by WP_012970975.1.

Pyrimidine catabolism
- 5,6-dihydrouracil + NADP+ <-> H+ + NADPH + Uracil in the cytosol. Dihydrouracil dehydrogenase (NADP) (EC 1.3.1.2), encoded by WP_012969504.1.

Fatty Acid Degradation
- ATP + CoA + Tetradecanoate (n-C14:0) -> AMP + Diphosphate + Tetradecanoyl-CoA (n-C14:0CoA) in the cytosol. Fatty acid  CoA ligase  tetradecanoate, encoded by WP_012970623.1 or WP_012970708.1.

Methane metabolism
- Formate + NAD+ -> CO2 + NADH in the cytosol. Formate dehydrogenase (EC 1.2.1.2), encoded by WP_012971635.1 and WP_012971636.1 and WP_012971638.1.

Galactose metabolism
- H2O + Tryptophanyl-beta-D-glucuronide -> D-Glucuronate + H+ + L-Tryptophan in the cytosol. Beta-glucuronidase (tryptophanyl), no gene assigned.
- L-Tryptophan + UDP-D-glucuronate <-> UDP + Tryptophanyl-beta-D-glucuronide in the cytosol. Glucuronosyltransferase (tryptophanyl), no gene assigned.

Glyoxylate and dicarboxylate metabolism
- Glycolate + O2 -> Glyoxylate + Hydrogen peroxide in the cytosol. Glycolate oxidase (EC 1.1.3.15), encoded by WP_012970288.1 or (WP_012969402.1 and WP_012969403.1 and WP_012971128.1).
- Glycine + H2O + O2 -> Glyoxylate + Hydrogen peroxide + Ammonium in the cytosol. Glycine oxidase (EC 1.4.3.19, 1.4.3.3), encoded by WP_012970804.1.

Calvin cycle/Pentose phosphate pathway
- (R)-S-Lactoylglutathione <-> Reduced glutathione + Methylglyoxal in the cytosol. Glyoxalase I; Ni-dependent (EC 4.4.1.5), encoded by WP_012970225.1.
- ATP + D-Ribulose 5-phosphate -> ADP + H+ + D-Ribulose 1,5-bisphosphate in the cytosol. Phosphoribulokinase (EC 2.7.1.19), no gene assigned.

Glutathione metabolism
- 2 Reduced glutathione + Hydrogen peroxide -> Oxidized glutathione + 2 H2O in the cytosol. Glutathione peridoxase (EC 1.11.1.9), encoded by WP_012971227.1.
- Reduced glutathione + H2O -> Cys-Gly + L-Glutamate in the cytosol. Glutathione hydralase (periplasmic) (EC 3.4.19, 3.4.19.13), no gene assigned.

Hydrogen production
- H2 + NADP+ -> H+ + NADPH in the cytosol. Bidirectional [NiFe] Hydrogenase (EC 1.12.1.5), encoded by WP_012971062.1 and WP_012971063.1 and WP_012971064.1 and WP_012971065.1 and WP_012971066.1.

Nitrite metabolism
- 2 H+ + NADH + Hydroxylamine -> H2O + NAD+ + Ammonium in the cytosol. Hydroxylamine reductase (EC 1.7.99.1), encoded by WP_043795682.1.

Butanoate metabolism
- CO2 + H2O <-> H+ + Bicarbonate in the cytosol. HCO3 equilibration reaction (EC 4.2.1.1), encoded by WP_012969484.1 (can also be spontaneous).

Channel-type facilitator
- Potassium [cytosol] + H+ [extracellular space] -> H+ [cytosol] + Potassium [extracellular space]. Potassium transport out via proton antiport, encoded by WP_012972264.1 or WP_012972266.1 or WP_012972268.1 or WP_012972269.1.

Anaplerotic Pathway
- Menaquinol 8 + 2 Pyruvate + Dihydrolipoyl carrier protein LarG <-> 2 D-Lactate + Menaquinone 8 + Lipoyl carrier protein LarG in the cytosol. Lactate dehydrogenase, no gene assigned.

Glycine, serine and threonine metabolism
- NAD+ + Dihydrolipoyl carrier protein LarG -> H+ + NADH + Lipoyl carrier protein LarG in the cytosol. Dihydrolipoamide dehydrogenase, no gene assigned.
- L-Serine -> H+ + Pyruvate + Ammonia in the cytosol. SER AL (EC 4.3.1.19), encoded by WP_012971403.1.

Starch and sucrose metabolism
- H2O + Maltose -> 2 D-Glucose in the cytosol. Alpha glucosidase (EC 3.2.1.20), encoded by WP_012970685.1 or WP_012971218.1.

Fructose and mannose metabolism
- GTP + H+ + D-Mannose 1-phosphate -> GDP-D-mannose + Diphosphate in the cytosol. Mannose 1 phosphate guanylyltransferase (EC 2.7.7.13), encoded by WP_012971719.1.

Polyprenyl Metabolism
- 2-C-methyl-D-erythritol 2,4-cyclodiphosphate + H+ -> 1-hydroxy-2-methyl-2-(E)-butenyl 4-diphosphate + H2O in the cytosol. 2C-methyl-D-erythritol 2,4 cyclodiphosphate dehydratase, encoded by WP_012971204.1.

Terpenoid backbone biosynthesis
- 2-C-methyl-D-erythritol 2,4-cyclodiphosphate + NADPH -> 1-hydroxy-2-methyl-2-(E)-butenyl 4-diphosphate + H2O + NADP+ in the cytosol. 2C-methyl-D-erythritol 2,4 cyclodiphosphate dehydratase, encoded by WP_012971204.1.

Sugar Metabolism
- Maltoheptaose -> Maltooligosyltrehalose in the cytosol. MOTS, no gene assigned.
- H2O + Maltooligosyltrehalose -> Maltopentaose + Trehalose in the cytosol. MOTH, no gene assigned.

Other
- H+ + Ammonia <-> Ammonium in the cytosol. Ammomnium proton dissociation, spontaneous (no gene).

Biomass and maintenance functions
- ATP + H2O -> ADP + H+ + Phosphate in the cytosol. Nucleoside-triphosphatase (ATP) (EC 3.6.4.9), encoded by WP_012970595.1 or WP_012971309.1 or WP_043795636.1.
- ATP + H2O -> ADP + H+ + Phosphate in the cytosol. ATP maintenance requirement (EC 3.6.1.15, 3.6.1.3, 3.6.1.5), spontaneous (no gene).

Nitrate Reduction Pathway
- 5 H+ + Nitrite + 2 Ferredoxin (reduced form 4:2) -> H2O + 2 Ferredoxin (oxidized form 4:2) + Hydroxylamine in the cytosol. Nitrite Reductase (hydroxylamine forming), no gene assigned.

Photorespiration/Glyoxylate Degredation
- H+ + Oxalate -> CO2 + Formate in the cytosol. Oxalate decarboxylase (EC 4.1.1.2), encoded by WP_012971213.1.

Aromatic Acid Breakdown
- Phenylacetic acid [extracellular space] <-> Phenylacetic acid [periplasm]. Phenylacetic acid transport via outer membrane porin, no gene assigned.

Gluconeogenesis
- H+ + Pyruvate + Lipoamide -> CO2 + S-Acetyldihydrolipoamide in the cytosol. Pyruvate dehydrogenase (lipoamide) (EC 1.2.4.1), encoded by WP_012970028.1.
- CoA + S-Acetyldihydrolipoamide <-> Acetyl-CoA + Dihydrolipoamide in the cytosol. Pyruvate dehydrogenase (dihydrolipoamide) reversible (EC 2.3.1.12), encoded by WP_012970027.1.

Respiration
- ATP + Diphosphate -> ADP + Inorganic triphosphate in the cytosol. Polyphosphate kinase, encoded by WP_012969958.1 or WP_012970527.1.
- ATP + Phosphate -> ADP + Diphosphate in the cytosol. Polyphosphate kinase, encoded by WP_012969958.1 or WP_012970527.1.

Vitamin B6 metabolism
- O2 + Pyridoxine -> Hydrogen peroxide + Pyridoxal in the cytosol. Pyridoxine oxidase (EC 1.4.3.5), encoded by WP_012970432.1 or WP_012971047.1.

Pyridoxine Metabolism
- 2 Hydrogen peroxide + Pyridoxamine -> 2 H2O + Ammonium + 0.5 O2 + Pyridoxal in the cytosol. Pyridoxal oxidase (EC 1.4.3.5), encoded by WP_012971047.1.

Carbon fixation
- O2 + D-Ribulose 1,5-bisphosphate -> 2-Phosphoglycolate + 3-Phospho-D-glycerate + 2 H+ in the cytosol. Ribulose-bisphosphate carboxylase (EC 4.1.1.39), encoded by WP_012970574.1 and WP_012971926.1.

Nucleotides
- ATP + H+ + Sulfate -> Adenosine 5'-phosphosulfate + Diphosphate in the cytosol. Sulfate adenylyltransferase (EC 2.7.7.4), encoded by WP_012970332.1 or (WP_012971630.1 and WP_012971631.1).

Cofactor Metabolism
- Isochorismate + Succinic semialdehyde -> 2-Succinyl-6-hydroxy-2,4-cyclohexadiene-1-carboxylate + Pyruvate in the cytosol. SHCHCS, no gene assigned.

Glycogen and sucrose metabolism
- D-Fructose 6-phosphate + UDPglucose -> H+ + Sucrose 6-phosphate + UDP in the cytosol. Sucrose phosphate synthase (EC 2.4.1.14), encoded by WP_043795467.1.
- H2O + Sucrose 6-phosphate -> Phosphate + Sucrose in the cytosol. Sucrose-phosphate phosphatase (EC 3.1.3.24), encoded by WP_012969492.1.

Oxidoreduction of electron transfer metabolites
- H+ + NADPH + Succinyl-CoA <-> CoA + NADP+ + Succinic semialdehyde in the cytosol. Succinyl-coA reductase (NADPH) (EC 1.2.1.76), no gene assigned.

Aromatic Compound degradation
- 4 H+ + Succinyl-CoA + Benzoate <-> Succinate + Benzoyl-CoA in the cytosol. Succinyl:benzoate CoA transferase, encoded by WP_012970934.1.
- 4-Hydroxybenzoate + Succinyl-CoA <-> Succinate + 4 hydroxybenoyl CoA in the cytosol. Succinyl:4-hydroxybenzoate CoA transferase, encoded by WP_012970934.1.

SUCC transport
- ATP [cytosol] + H2O [cytosol] + Succinate [extracellular space] -> ADP [cytosol] + H+ [cytosol] + Phosphate [cytosol] + Succinate [cytosol]. Succinate transport via ABC system, encoded by WP_012970278.1.

Sulfur Cysteine and methionine metabolism
- 8 H+ + Sulfite + 6 Reduced ferredoxin -> 3 H2O + Hydrogen sulfide + 6 Oxidized ferredoxin in the cytosol. Ferredoxin-sulfite reductase (EC 1.8.7.1), no gene assigned.

Carbohydrates and related molecules
- H+ + L-tartrate -> CO2 + (R)-Glycerate in the cytosol. Tartrate decarboxylase (EC 4.1.1.73), no gene assigned.

Cofactor and Prosthetic Group Metabolism
- Hydrogen peroxide + Reduced thioredoxin -> 2 H2O + Oxidized thioredoxin in the cytosol. Hydrogen peroxide reductase (thioredoxin) (EC 1.11.1.16), encoded by (WP_012969831.1 and WP_012971976.1) or (WP_012969921.1 and WP_012971976.1) or (WP_012970627.1 and WP_012971976.1).